L-alanine degradation via transaminase pathway in Promerops cafer

Class: Amino-acid degradation. Proteins placed by automatic annotation (unreviewed entries).

Sub-pathway: pyruvate from L-alanine
Step 1 of 1: alanine transaminase (EC 2.6.1.2). Genes: Gpt2 (PROCAF_R08510, A0A7K6XK97)
  L-alanine + 2-oxoglutarate = pyruvate + L-glutamate [RHEA:19453]
